L-proline degradation into L-glutamate in Austrofundulus limnaeus

Class: Amino-acid degradation. Proteins placed by automatic annotation (unreviewed entries).

Sub-pathway: L-glutamate from L-proline
Step 2 of 2: L-glutamate gamma-semialdehyde dehydrogenase (EC 1.2.1.88). Genes: aldh4a1 (A0A2I4AJC2)
  L-glutamate 5-semialdehyde + NAD(+) + H2O = L-glutamate + NADH + 2 H(+) [RHEA:30235]
